Phosphonate and phosphinate metabolism - Arachis duranensis
KEGG pathway adu00440
Organism: Arachis duranensis (Eukaryotes > Plants > Eudicots > Pea family)
The steps and any description are KEGG's general ones. This genome's genes are matched to them by orthology.
Only part of this genome's gene assignments is listed here.
Class: Metabolism > Metabolism of other amino acids

[Reactions]
  2-Aminoethylphosphonate => CMP-2-aminoethylphosphonate. CTP + 2-Aminoethylphosphonate <=> Diphosphate + CMP-2-aminoethylphosphonate (R04247, EC 2.7.7.14). Catalysed by ethanolamine-phosphate cytidylyltransferase: 107479645, 107485420, 107490134.
  CMP-2-aminoethylphosphonate => Diacylglyceryl-2-aminoethylphosphonate. CMP-2-aminoethylphosphonate + 1,2-Diacyl-sn-glycerol <=> CMP + Diacylglyceryl-2-aminoethylphosphonate (R04920, EC 2.7.8.1). Catalysed by ethanolaminephosphotransferase: 107477038, 107491248, 127743859.
  N-Trimethyl-2-aminoethylphosphonate => CMP-N-trimethyl-2-aminoethylphosphonate. CTP + N-Trimethyl-2-aminoethylphosphonate <=> Diphosphate + CMP-N-trimethyl-2-aminoethylphosphonate (R02590, EC 2.7.7.15). Catalysed by choline-phosphate cytidylyltransferase: 107458036, 107482449, 107483732.
